Pathway: Two-component system - Roseivivax sp. THAF197b
KEGG pathway rot02020
Organism: Roseivivax sp. THAF197b (Prokaryotes > Bacteria > Alphaproteobacteria > Roseivivax)
Genes are placed on KEGG's reference pathway by orthology. The organism may not use every step.
Class: Environmental Information Processing > Signal transduction

## Interactions and regulation (reference wiring, genes placed by orthology)
Orthophosphate is linked to phoR1 (relation type not given).
phoR1 activates phoB1 by phosphorylation.
Potassium cation is linked to envZ3 (relation type not given).
envZ3 activates ompR4 by phosphorylation.
qseC/tcrY2 activates tctD2 by phosphorylation.
tctD2 induces expression of FIV09_06675 [tctA] group (FIV09_06675 [tctA], FIV09_06800 [tctA], FIV09_07110 [tctA], FIV09_09370 [tctA]), FIV09_06680 [tctB]/FIV09_06805 [tctB] and FIV09_00270 [tctC] group (FIV09_00270 [tctC], FIV09_06685 [tctC], FIV09_06810 [tctC], FIV09_07120 [tctC], FIV09_09375 [tctC]).
glnD activates glnB1.
glnB1 activates glnL.
glnL activates ntrC by phosphorylation.
ntrC induces expression of puuA1/puuA2/glnA.
Nitrogen is linked to glnL and yycG1 (relation type not given).
yycG1 activates glnG by phosphorylation.
Succinate/(S)-Malate/L-Aspartate is linked to dctB1/dctB2 (relation type not given).
dctB1/dctB2 activates dctD1 by phosphorylation.
walK1 activates creB by phosphorylation.
The complex of tap/mcp1/tar + cheW activates cheY1 by phosphorylation.
cheR activates tap/mcp1/tar by methylation.
FIV09_11120 [cckA] activates FIV09_06455 [chpT] by phosphorylation.
FIV09_06455 [chpT] activates ctrA by phosphorylation.
pleD is linked to 3',5'-Cyclic diGMP (relation type not given).
regB activates regA by phosphorylation.
regA induces expression of pufM group (pufM, pufL, pufA, pufB), puhA, cycM1 group (cycM1, cycA, FIV09_13395 [CYC], FIV09_18220 [CYC], FIV09_19235 [CYC]), petA1/petA2, petB, petC, FIV09_10210 [ccoN] and FIV09_10205 [ccoO].

## Genes
phoR1 (FIV09_09165): Alkaline phosphatase synthesis sensor protein PhoR [K07636; EC 2.7.13.3]
phoB1 (FIV09_09125): Phosphate regulon transcriptional regulatory protein PhoB [K07657]
pstS (FIV09_09150): Phosphate-binding protein PstS precursor [K02040]
oprF1 (FIV09_16045): Outer membrane porin F precursor [K02040]
envZ3 (FIV09_09280): Osmolarity sensor protein EnvZ [K07638; EC 2.7.13.3]
ompR4 (FIV09_16750): Transcriptional regulatory protein OmpR [K07659]
degP1 (FIV09_04360): putative periplasmic serine endoprotease DegP-like precursor [K04771; EC 3.4.21.107]
degP2 (FIV09_14540): putative periplasmic serine endoprotease DegP-like precursor [K04771; EC 3.4.21.107]
qseC (FIV09_00260): Sensor protein QseC [K07649; EC 2.7.13.3]
tcrY2 (FIV09_09385): putative sensor histidine kinase TcrY [K07649; EC 2.7.13.3]
tctD2 (FIV09_09380): Transcriptional regulatory protein tctD [K07774]
FIV09_06675: Tripartite tricarboxylate transporter TctA family protein [K07793]
FIV09_06800: Tripartite tricarboxylate transporter TctA family protein [K07793]
FIV09_07110: Tripartite tricarboxylate transporter TctA family protein [K07793]
FIV09_09370: Tripartite tricarboxylate transporter TctA family protein [K07793]
FIV09_06680: Tripartite tricarboxylate transporter TctB family protein [K07794]
FIV09_06805: Tripartite tricarboxylate transporter TctB family protein [K07794]
FIV09_00270: hypothetical protein [K07795]
FIV09_06685: Tripartite tricarboxylate transporter family receptor [K07795]
FIV09_06810: Tripartite tricarboxylate transporter family receptor [K07795]
FIV09_07120: Tripartite tricarboxylate transporter family receptor [K07795]
FIV09_09375: hypothetical protein [K07795]
ctaA (FIV09_05485): Heme [K02259; EC 1.17.99.9]
dnaA (FIV09_00005): Chromosomal replication initiator protein DnaA [K02313]
walK1 (FIV09_15400): Sensor protein kinase WalK [K14980; EC 2.7.13.3]
creB (FIV09_15405): Transcriptional regulatory protein CreB [K14981]
FIV09_11960: Citrate lyase subunit beta-like protein [K01644; EC 4.1.3.34]
liaR (FIV09_06745): Transcriptional regulatory protein LiaR [K07684]
nreC (FIV09_09755): Oxygen regulatory protein NreC [K07684]
des (FIV09_02915): Fatty acid desaturase [K10255; EC 1.14.19.23, 1.14.19.45]
FIV09_03415: hypothetical protein [K02651]
FIV09_03420: hypothetical protein [K02651]
FIV09_12945: Flp/Fap pilin component [K02651]
FIV09_03410: hypothetical protein [K02279]
pulD (FIV09_03405): Type II secretion system protein [K02280]
precursor: pilus assembly protein CpaC [K02280]
FIV09_03395: CobQ/CobB/MinD/ParA nucleotide binding domain protein [K02282]
FIV09_12950: hypothetical protein [K02282]
FIV09_03390: Putative conjugal transfer protein [K02283; EC 7.4.2.8]
FIV09_12955: Putative conjugal transfer protein [K02283; EC 7.4.2.8]
FIV09_03385: Bacterial type II secretion system protein F domain protein [K12510]
FIV09_12960: Bacterial type II secretion system protein F domain protein [K12510]
FIV09_03380: Bacterial type II secretion system protein F domain protein [K12511]
FIV09_12965: Bacterial type II secretion system protein F domain protein [K12511]
FIV09_12975: hypothetical protein [K27080]
glnD (FIV09_03545): Bifunctional uridylyltransferase/uridylyl-removing enzyme [K00990; EC 2.7.7.59]
glnB1 (FIV09_07865): Nitrogen regulatory protein P-II [K04751]
glnL (FIV09_11565): Nitrogen regulation protein NR(II) [K07708; EC 2.7.13.3]
ntrC (FIV09_11560): Nitrogen assimilation regulatory protein [K07712]
puuA1 (FIV09_03965): Gamma-glutamylputrescine synthetase PuuA [K01915; EC 6.3.1.2]
puuA2 (FIV09_03975): Gamma-glutamylputrescine synthetase PuuA [K01915; EC 6.3.1.2]
glnA (FIV09_07860): Glutamine synthetase [K01915; EC 6.3.1.2]
yycG1 (FIV09_11555): Sensor histidine kinase YycG [K13598; EC 2.7.13.3]
glnG (FIV09_11550): Nitrogen regulation protein NR(I) [K13599]
atoE (FIV09_07795): Short-chain fatty acids transporter [K02106]
thlA (FIV09_02745): Acetyl-CoA acetyltransferase [K00626; EC 2.3.1.9]
fadA2 (FIV09_13620): Putative acyltransferase [K00626; EC 2.3.1.9]
phbA (FIV09_15550): Acetyl-CoA acetyltransferase [K00626; EC 2.3.1.9]
bktB (FIV09_17455): Beta-ketothiolase BktB [K00626; EC 2.3.1.9]
FIV09_18830: acetyl-CoA acetyltransferase [K00626; EC 2.3.1.9]
dctB1 (FIV09_05210): C4-dicarboxylate transport sensor protein DctB [K10125; EC 2.7.13.3]
dctB2 (FIV09_11035): C4-dicarboxylate transport sensor protein DctB [K10125; EC 2.7.13.3]
dctD1 (FIV09_05215): C4-dicarboxylate transport transcriptional regulatory protein DctD [K10126]
cheR (FIV09_10240): Chemotaxis protein methyltransferase [K00575; EC 2.1.1.80]
tap (FIV09_03475): Methyl-accepting chemotaxis protein IV [K03406]
mcp1 (FIV09_05410): Methyl-accepting chemotaxis protein 1 [K03406]
tar (FIV09_10265): Methyl-accepting chemotaxis protein II [K03406]
cheW (FIV09_10245): Chemotaxis protein CheW [K03408]
cheY1 (FIV09_10235): Chemotaxis protein CheY [K03413]
cph2 (FIV09_15150): Phytochrome-like protein cph1 [K11354; EC 2.7.13.3]
pleD (FIV09_02520): Response regulator PleD [K02488; EC 2.7.7.65]
FIV09_11120: Blue-light-activated protein [K13587; EC 2.7.13.3]
FIV09_06455: hypothetical protein [K13588]
ctrA (FIV09_05390): Cell cycle response regulator CtrA [K13584]
yiaO1 (FIV09_00175): 2,3-diketo-L-gulonate-binding periplasmic protein YiaO precursor [K11688]
yiaO2 (FIV09_02765): 2,3-diketo-L-gulonate-binding periplasmic protein YiaO precursor [K11688]
takP1 (FIV09_03250): Alpha-keto acid-binding periplasmic protein TakP precursor [K11688]
dctP1 (FIV09_05225): C4-dicarboxylate-binding periplasmic protein precursor [K11688]
siaP1 (FIV09_07460): Sialic acid-binding periplasmic protein SiaP precursor [K11688]
FIV09_07465: Monocarboxylate 2-oxoacid-binding periplasmic protein precursor [K11688]
dctP2 (FIV09_08315): C4-dicarboxylate-binding periplasmic protein precursor [K11688]
FIV09_09630: Lactate-binding periplasmic protein precursor [K11688]
yiaO3 (FIV09_10520): 2,3-diketo-L-gulonate-binding periplasmic protein YiaO precursor [K11688]
FIV09_10910: Bacterial extracellular solute-binding protein, family 7 [K11688]
FIV09_11890: Lactate-binding periplasmic protein precursor [K11688]
FIV09_12565: Monocarboxylate 2-oxoacid-binding periplasmic protein precursor [K11688]
takP2 (FIV09_14365): Alpha-keto acid-binding periplasmic protein TakP precursor [K11688]
siaP2 (FIV09_17470): Sialic acid-binding periplasmic protein SiaP precursor [K11688]
yiaO4 (FIV09_18530): 2,3-diketo-L-gulonate-binding periplasmic protein YiaO precursor [K11688]
FIV09_18790: Lactate-binding periplasmic protein precursor [K11688]
dctP3 (FIV09_18965): C4-dicarboxylate-binding periplasmic protein precursor [K11688]
FIV09_00170: 2,3-diketo-L-gulonate TRAP transporter small permease protein YiaM [K11689]
FIV09_02770: Tripartite ATP-independent periplasmic transporter, DctQ component [K11689]
FIV09_03255: Tripartite ATP-independent periplasmic transporter, DctQ component [K11689]
yiaM (FIV09_05230): 2,3-diketo-L-gulonate TRAP transporter small permease protein YiaM [K11689]
FIV09_07455: 2,3-diketo-L-gulonate TRAP transporter small permease protein YiaM [K11689]
FIV09_08320: Tripartite ATP-independent periplasmic transporter, DctQ component [K11689]
FIV09_08855: Tripartite ATP-independent periplasmic transporter, DctQ component [K11689]
FIV09_09625: Tripartite ATP-independent periplasmic transporter, DctQ component [K11689]
FIV09_10525: Tripartite ATP-independent periplasmic transporter, DctQ component [K11689]
FIV09_10915: Tripartite ATP-independent periplasmic transporter, DctQ component [K11689]
FIV09_11885: Tripartite ATP-independent periplasmic transporter, DctQ component [K11689]
FIV09_14375: Tripartite ATP-independent periplasmic transporter, DctQ component [K11689]
FIV09_17465: Tripartite ATP-independent periplasmic transporter, DctQ component [K11689]
FIV09_18540: Tripartite ATP-independent periplasmic transporter, DctQ component [K11689]
FIV09_18795: Tripartite ATP-independent periplasmic transporter, DctQ component [K11689]
FIV09_18960: Tripartite ATP-independent periplasmic transporter, DctQ component [K11689]
siaT1 (FIV09_00165): Sialic acid TRAP transporter permease protein SiaT [K11690]
siaT2 (FIV09_02775): Sialic acid TRAP transporter permease protein SiaT [K11690]
siaT3 (FIV09_03260): Sialic acid TRAP transporter permease protein SiaT [K11690]
siaT4 (FIV09_05235): Sialic acid TRAP transporter permease protein SiaT [K11690]
siaT5 (FIV09_07450): Sialic acid TRAP transporter permease protein SiaT [K11690]
siaT7 (FIV09_08325): Sialic acid TRAP transporter permease protein SiaT [K11690]
siaT10 (FIV09_09620): Sialic acid TRAP transporter permease protein SiaT [K11690]
siaT11 (FIV09_10530): Sialic acid TRAP transporter permease protein SiaT [K11690]
siaT12 (FIV09_10920): Sialic acid TRAP transporter permease protein SiaT [K11690]
siaT13 (FIV09_11880): Sialic acid TRAP transporter permease protein SiaT [K11690]
siaT15 (FIV09_14370): Sialic acid TRAP transporter permease protein SiaT [K11690]
siaT16 (FIV09_17460): Sialic acid TRAP transporter permease protein SiaT [K11690]
siaT17 (FIV09_18535): Sialic acid TRAP transporter permease protein SiaT [K11690]
siaT18 (FIV09_18800): Sialic acid TRAP transporter permease protein SiaT [K11690]
siaT19 (FIV09_18955): Sialic acid TRAP transporter permease protein SiaT [K11690]
crp1 (FIV09_07080): cAMP receptor protein [K10914]
regB (FIV09_17550): Sensor histidine kinase RegB [K15011; EC 2.7.13.3]
regA (FIV09_17540): Photosynthetic apparatus regulatory protein RegA [K15012]
pufM (FIV09_18105): Reaction center protein M chain [K08929]
pufL (FIV09_18100): Reaction center protein L chain [K08928]
pufA (FIV09_18095): Light-harvesting protein B-875 alpha chain [K08926]
pufB (FIV09_18090): Light-harvesting protein B-875 beta chain [K08927]
puhA (FIV09_18185): Reaction center protein H chain [K13991]
petA1 (FIV09_08450): Ubiquinol-cytochrome c reductase iron-sulfur subunit [K00411; EC 7.1.1.8]
petA2 (FIV09_14915): Ubiquinol-cytochrome c reductase iron-sulfur subunit [K00411; EC 7.1.1.8]
petB (FIV09_14910): Cytochrome b [K00412]
petC (FIV09_14905): Cytochrome c1 precursor [K00413]
cycM1 (FIV09_01975): Cytochrome c-552 [K08738]
FIV09_13395: Cytochrome c2 [K08738]
cycA (FIV09_14075): Cytochrome c2 precursor [K08738]
FIV09_18220: Cytochrome c-551 precursor [K08738]
FIV09_19235: Cytochrome c2 [K08738]
FIV09_10210: hypothetical protein [K00404; EC 7.1.1.9]
FIV09_10205: Cytochrome [K00405]
